One subsystem of EMBL GEMs Nocardia mikamii NBRC 108933, a genome-scale metabolic model of Nocardia mikamii NBRC 108933: 8 reactions and 2 genes.
The model file names no subsystems; reactions are grouped by the subsystem or pathway that their identifiers have in BiGG, VMH, KEGG or MetaCyc, so a group may be only a fragment of its pathway.

1. Arsenate transporter (extracellular to periplasm)
   Arsenate [extracellular space] <=> Arsenate [periplasm]

2. Catechol transport via diffusion  extracellular to periplasm
   Catechol [extracellular space] <=> Catechol [periplasm]

3. CHOLS LPAREN ex RPAREN
   Choline sulfate [extracellular space] <=> Choline sulfate [periplasm]
   Genes: WP_062996284.1

4. Deoxyadenosine transport via diffusion (extracellular to periplasm)
   Deoxyadenosine [extracellular space] <=> Deoxyadenosine [periplasm]

5. Deoxycytidine transport via diffusion (extracellular to periplasm)
   Deoxycytidine [extracellular space] <=> Deoxycytidine [periplasm]

6. 4-hydroxyphenylacetate transport via diffusion (extracellular to periplasm)
   4-Hydroxyphenylacetate [extracellular space] <=> 4-Hydroxyphenylacetate [periplasm]
   Genes: WP_063002469.1

7. Protoheme transport irreversible out via diffusion (periplasm to extracellular)
   Protoheme [periplasm] => Protoheme [extracellular space]

8. P Xylt1
   P-methyltoluene [extracellular space] <=> P-methyltoluene [periplasm]

Genes: WP_062996284.1, WP_063002469.1

Subsystem: Transport, Outer Membrane